Pathway: Histidine metabolism - Glutamicibacter ectropisis
KEGG pathway gey00340
Organism: Glutamicibacter ectropisis (Prokaryotes > Bacteria > Actinomycetota > Glutamicibacter)
Derived from the reference map by orthology, which does not show that the pathway is active here.
Only part of this genome's gene assignments is listed here.
Class: Metabolism > Amino acid metabolism

## Histidine biosynthesis, PRPP => histidine (module M00026, complete in this genome)
(1) 5-Phospho-alpha-D-ribose 1-diphosphate <=> 1-(5-Phospho-D-ribosyl)-ATP. 1-(5-Phospho-D-ribosyl)-ATP + Diphosphate <=> ATP + 5-Phospho-alpha-D-ribose 1-diphosphate (R01071, EC 2.4.2.17). Catalysed by ATP phosphoribosyltransferase: hisG (QMQ05_09650).
(2) 1-(5-Phospho-D-ribosyl)-ATP => Phosphoribosyl-AMP. 1-(5-Phospho-D-ribosyl)-ATP + H2O <=> Phosphoribosyl-AMP + Diphosphate (R04035, EC 3.6.1.31). Catalysed by phosphoribosyl-ATP pyrophosphohydrolase: QMQ05_09655.
(3) Phosphoribosyl-AMP => 5-(5-Phospho-D-ribosylaminoformimino)-1-(5-phosphoribosyl)-imidazole-4-carboxamide. Phosphoribosyl-AMP + H2O <=> 5-(5-Phospho-D-ribosylaminoformimino)-1-(5-phosphoribosyl)-imidazole-4-carboxamide (R04037, EC 3.5.4.19). Catalysed by phosphoribosyl-AMP cyclohydrolase: hisI (QMQ05_09625).
(4) 5-(5-Phospho-D-ribosylaminoformimino)-1-(5-phosphoribosyl)-imidazole-4-carboxamide => N-(5'-Phospho-D-1'-ribulosylformimino)-5-amino-1-(5''-phospho-D-ribosyl)-4-imidazolecarboxamide. Reaction R04640.
(5) N-(5'-Phospho-D-1'-ribulosylformimino)-5-amino-1-(5''-phospho-D-ribosyl)-4-imidazolecarboxamide => D-erythro-1-(Imidazol-4-yl)glycerol 3-phosphate. N-(5'-Phospho-D-1'-ribulosylformimino)-5-amino-1-(5''-phospho-D-ribosyl)-4-imidazolecarboxamide + L-Glutamine <=> D-erythro-1-(Imidazol-4-yl)glycerol 3-phosphate + 1-(5'-Phosphoribosyl)-5-amino-4-imidazolecarboxamide + L-Glutamate (R04558, EC 4.3.2.10). Catalysed by imidazole glycerol-phosphate synthase subunit HisF: hisF (QMQ05_09645); imidazole glycerol-phosphate synthase subunit HisH: hisH (QMQ05_05130).
(6) D-erythro-1-(Imidazol-4-yl)glycerol 3-phosphate => 3-(Imidazol-4-yl)-2-oxopropyl phosphate. D-erythro-1-(Imidazol-4-yl)glycerol 3-phosphate <=> 3-(Imidazol-4-yl)-2-oxopropyl phosphate + H2O (R03457, EC 4.2.1.19). Catalysed by imidazoleglycerol-phosphate dehydratase: hisB (QMQ05_05125).
(7) 3-(Imidazol-4-yl)-2-oxopropyl phosphate <=> L-Histidinol phosphate. Reaction R03243.
(8) L-Histidinol phosphate => L-Histidinol. Reaction R03013.
(9) L-Histidinol => L-Histidinal. L-Histidinol + NAD+ <=> L-Histidinal + NADH + H+ (R03012, EC 1.1.1.23). Catalysed by histidinol dehydrogenase: hisD (QMQ05_10105).
(10) L-Histidinal => L-Histidine. L-Histidinal + H2O + NAD+ <=> L-Histidine + NADH + H+ (R01163, EC 1.1.1.23). Catalysed by histidinol dehydrogenase: hisD.

## Histidine degradation, histidine => N-formiminoglutamate => glutamate (module M00045, partly present)
(1) L-Histidine => Urocanate. L-Histidine <=> Urocanate + Ammonia (R01168, EC 4.3.1.3). Catalysed by histidine ammonia-lyase: hutH (QMQ05_13615).
(2) Urocanate => 4-Imidazolone-5-propanoate. Reaction R02914.
(3) 4-Imidazolone-5-propanoate => N-Formimino-L-glutamate. 4-Imidazolone-5-propanoate + H2O <=> N-Formimino-L-glutamate (R02288, EC 3.5.2.7). Catalysed by imidazolonepropionase: hutI (QMQ05_04210).
(4) N-Formimino-L-glutamate => N-Formyl-L-glutamate. Reaction R02286.
(5) N-Formyl-L-glutamate => L-Glutamate. Reaction R00525.
- Alternative to steps 4-5: N-Formimino-L-glutamate => L-Glutamate. N-Formimino-L-glutamate + H2O <=> L-Glutamate + Formamide (R02285, EC 3.5.3.8). Catalysed by formiminoglutamase: hutG (QMQ05_13705).

## Further reactions
- Imidazole-4-acetaldehyde => Imidazole-4-acetate. Imidazole-4-acetaldehyde + NAD+ + H2O <=> Imidazole-4-acetate + NADH + H+ (R04065, EC 1.2.1.3). Catalysed by aldehyde dehydrogenase (NAD+): QMQ05_00370.

## Modules complete in this genome
- Histidine biosynthesis, PRPP => histidine (M00026)
